Organism: Homo sapiens

Components:
MORC4 (MORC family CW-type zinc finger protein 4, UniProt Q8TE76)
PCGF1 (Polycomb group RING finger protein 1, UniProt Q9BSM1)
ACTL8 (Actin-like protein 8, UniProt Q9H568)

hu.MAP: huMAP3_07154.1
Evidence: machine learning method evidence used in automatic assertion (ECO:0008004)

Complex: Predicted complex ACTL8-MORC4-PCGF1
Complex Portal accession: CPX-16385